Glycerophospholipid metabolism - Pelagibacterium flavum
KEGG pathway pem00564
Organism: Pelagibacterium flavum (Prokaryotes > Bacteria > Alphaproteobacteria > Pelagibacterium)
Projected from a reference pathway through KEGG orthologs, so not all of it need apply to this organism.
Class: Metabolism > Lipid metabolism

[Reactions]
- Phosphatidate => CDP-diacylglycerol. CTP + Phosphatidate <=> Diphosphate + CDP-diacylglycerol (R01799, EC 2.7.7.41). Catalysed by phosphatidate cytidylyltransferase: OF122_11045.
- sn-Glycero-3-phosphocholine => sn-Glycerol 3-phosphate + Choline. sn-Glycero-3-phosphocholine + H2O <=> Choline + sn-Glycerol 3-phosphate (R01030, EC 3.1.4.46). Catalysed by glycerophosphoryl diester phosphodiesterase: OF122_18390.
- sn-Glycerol 3-phosphate <=> Glycerone phosphate. sn-Glycerol 3-phosphate + NAD+ <=> Glycerone phosphate + NADH + H+ (R00842, EC 1.1.1.94). Catalysed by glycerol-3-phosphate dehydrogenase (NAD(P)+): OF122_01050.
- 1-Acyl-sn-glycerol 3-phosphate => Phosphatidate. Phosphatidate + CoA <=> 1-Acyl-sn-glycerol 3-phosphate + Acyl-CoA (R02241, EC 2.3.1.51). Catalysed by 1-acyl-sn-glycerol-3-phosphate acyltransferase: OF122_03010.
- sn-Glycerol 3-phosphate <=> Glycerone phosphate. sn-Glycerol 3-phosphate + NADP+ <=> Glycerone phosphate + NADPH + H+ (R00844, EC 1.1.1.94). Catalysed by glycerol-3-phosphate dehydrogenase (NAD(P)+): OF122_01050.
- sn-Glycerol 3-phosphate <=> Glycerone phosphate. sn-Glycerol 3-phosphate + FAD <=> Glycerone phosphate + FADH2 (R00848, EC 1.1.5.3). Catalysed by glycerol-3-phosphate dehydrogenase: glpD (OF122_13495).
- sn-Glycerol 3-phosphate => 1-Acyl-sn-glycerol 3-phosphate. Acyl phosphate + sn-Glycerol 3-phosphate <=> 1-Acyl-sn-glycerol 3-phosphate + Orthophosphate (R12241, EC 2.3.1.275). Catalysed by acyl phosphate:glycerol-3-phosphate acyltransferase: plsY (OF122_09685).
- sn-Glycero-3-phosphoethanolamine => Ethanolamine + sn-Glycerol 3-phosphate. sn-Glycero-3-phosphoethanolamine + H2O <=> Ethanolamine + sn-Glycerol 3-phosphate (R01470, EC 3.1.4.46). Catalysed by glycerophosphoryl diester phosphodiesterase: OF122_18390.
- CDP-diacylglycerol => Phosphatidylglycerophosphate. CDP-diacylglycerol + sn-Glycerol 3-phosphate <=> CMP + Phosphatidylglycerophosphate (R01801, EC 2.7.8.5). Catalysed by CDP-diacylglycerol---glycerol-3-phosphate 3-phosphatidyltransferase: pgsA (OF122_06075).
- Phosphatidylglycerol => Cardiolipin. 2 Phosphatidylglycerol <=> Cardiolipin + Glycerol (R07390, EC 2.7.8.-). Catalysed by cardiolipin synthase A/B: cls (OF122_11385).

[Other genes on the map]
- OF122_03925: alpha/beta hydrolase [K01048; EC 3.1.1.5]
